A KEGG organism pathway
Organism: Pollicipes pollicipes (gooseneck barnacle) (Eukaryotes > Animals > other Arthropods > Crustaceans)
Derived from the reference map by orthology, which does not show that the pathway is active here.

[Interactions and regulation (reference wiring, genes placed by orthology)]
* Key: -> activation, -| inhibition, => induced expression, =| repressed expression, --- binding, -+- dissociation, ..> indirect effect, -/- lost interaction, ... state change.
* 119090580 [TGFBR1] -> 119098469 [SMAD3]
* ADP -> Lkb1
* Lkb1 -> SNF4Agamma group (SNF4Agamma, 119093015 [PRKAA], 119093018 [PRKAA], 119098673 [PRKAA], 119091186 [PRKAB], 119101634 [PRKAB]); 119103741 [FOXO3] (phosphorylation)
* SNF4Agamma group -> 119103741 [FOXO3] (phosphorylation)
* AMP -> Lkb1
* 119104191 [JNK]/119104281 [JNK] -> 119103741 [FOXO3] (phosphorylation)
* 119089774 [NLK]/119090387 [NLK] -| 119103741 [FOXO3] (phosphorylation)
* 119107572 [INS] -> 119103263 [INSR]
* 119103263 [INSR] -> chico
* chico -> Pi3K92E group (Pi3K92E, Pi3K21B, 119096610 [PIK3CA_B_D], 119096930 [PIK3CA_B_D])
* Pi3K92E group -> Phosphatidylinositol-3,4,5-trisphosphate
* Phosphatidylinositol-3,4,5-trisphosphate -> 119113667 [PDPK1]/119113668 [PDPK1]
* 119113667 [PDPK1]/119113668 [PDPK1] -> 119093165 [IKBKB]; Akt/119099455 [AKT]; 119111029 [SGK1]/119111024 [SGK3] (phosphorylation)
* 119111029 [SGK1]/119111024 [SGK3] -| 119103741 [FOXO3] (phosphorylation)
* Akt/119099455 [AKT] -> 119093165 [IKBKB] (phosphorylation)
* Akt/119099455 [AKT] -| 119103741 [FOXO3] (phosphorylation)
* 119093165 [IKBKB] -| 119103741 [FOXO3] (phosphorylation)
* 119093165 [IKBKB] -| 119090651 [PTEN]/119091105 [PTEN]/119094328 [PTEN]
* 119090651 [PTEN]/119091105 [PTEN]/119094328 [PTEN] -| Phosphatidylinositol-3,4,5-trisphosphate (dephosphorylation)
* homer -> Pi3K92E group (indirect effect)
* 119095693 [CSNK1E]/119095696 [CSNK1E] -> 119103741 [FOXO3] (phosphorylation)
* 119091420 [P38] -> 119103741 [FOXO3] (phosphorylation)
* 119112855 [CDK2] -| 119103741 [FOXO3] (phosphorylation)
* 119091409 [PRMT1] -> 119103741 [FOXO3] (methylation)
* 119113772 [USP7]/119113870 [USP7] -| 119103741 [FOXO3]
* 119103741 [FOXO3] => CycB/CycB3/119094426 [CCNB1]; 119108502 [CDKN1B]; 119096511 [RBL2]; polo/SAK/119091546 [PLK3]; BNIP3; 119096453 [GABARAP]; 119107066 [katE]/119107504 [katE]; tefu; 119090891 [pckA]/119099761 [pckA]/119101136 [pckA]; 119111309 [KLF2]; 119114894 [FBXO25_32]
* 119093004 [EGFR]/119110158 [EGFR] -> 119095926 [GRB2]
* 119095926 [GRB2] -> 119094523 [SOS]
* Raf -> Dsor1/119095029 [MAP2K1] (phosphorylation)
* Dsor1/119095029 [MAP2K1] -> 119109131 [ERK]/119109133 [ERK] (phosphorylation)
* 119109131 [ERK]/119109133 [ERK] -| 119103741 [FOXO3] (phosphorylation)

[Genes]
* 119096610: LOW QUALITY PROTEIN: phosphatidylinositol 4,5-bisphosphate 3-kinase catalytic subunit alpha isoform-like [K00922; EC 2.7.1.153]
* 119096930: phosphatidylinositol 4,5-bisphosphate 3-kinase catalytic subunit alpha isoform-like isoform X1 [K00922; EC 2.7.1.153]
* Pi3K92E (119106305): phosphatidylinositol 4,5-bisphosphate 3-kinase catalytic subunit beta isoform-like [K00922; EC 2.7.1.153]
* 119090651: phosphatidylinositol 3,4,5-trisphosphate 3-phosphatase and dual-specificity protein phosphatase PTEN-like isoform X1 [K01110; EC 3.1.3.16, 3.1.3.48, 3.1.3.67]
* 119091105: phosphatidylinositol 3,4,5-trisphosphate 3-phosphatase and dual-specificity protein phosphatase PTEN-like isoform X1 [K01110; EC 3.1.3.16, 3.1.3.48, 3.1.3.67]
* 119094328: phosphatidylinositol 3,4,5-trisphosphate 3-phosphatase and dual-specificity protein phosphatase PTEN-like isoform X1 [K01110; EC 3.1.3.16, 3.1.3.48, 3.1.3.67]
* 119090891: phosphoenolpyruvate carboxykinase [GTP], mitochondrial-like [K01596; EC 4.1.1.32]
* 119099761: phosphoenolpyruvate carboxykinase [GTP], mitochondrial-like [K01596; EC 4.1.1.32]
* 119101136: phosphoenolpyruvate carboxykinase [GTP], mitochondrial-like [K01596; EC 4.1.1.32]
* 119112855: cyclin-dependent kinase 2-like [K02206; EC 2.7.11.22]
* Pi3K21B (119110593): phosphoinositide-3-kinase regulatory subunit alpha/beta/delta [K02649]
* 119094523: son of sevenless homolog 2-like [K03099]
* 119107066: catalase-like [K03781; EC 1.11.1.6]
* 119107504: catalase-like isoform X1 [K03781; EC 1.11.1.6]
* 119098374: uncharacterized protein LOC119098374 [K03875]
* 119093004: epidermal growth factor receptor-like [K04361; EC 2.7.10.1]
* 119110158: epidermal growth factor receptor-like [K04361; EC 2.7.10.1]
* 119095926: growth factor receptor-bound protein 2-like [K04364]
* Raf (119111312): raf homolog serine/threonine-protein kinase Raf-like [K04365; EC 2.7.11.1]
* 119095029: LOW QUALITY PROTEIN: dual specificity mitogen-activated protein kinase kinase dSOR1-like [K04368; EC 2.7.12.2]
* Dsor1 (119095643): dual specificity mitogen-activated protein kinase kinase dSOR1-like isoform X1 [K04368; EC 2.7.12.2]
* 119109131: LOW QUALITY PROTEIN: mitogen-activated protein kinase 1-like [K04371; EC 2.7.11.24]
* 119109133: LOW QUALITY PROTEIN: mitogen-activated protein kinase 1-like [K04371; EC 2.7.11.24]
* 119104191: LOW QUALITY PROTEIN: stress-activated protein kinase JNK-like [K04440; EC 2.7.11.24]
* 119104281: stress-activated protein kinase JNK-like [K04440; EC 2.7.11.24]
* 119091420: mitogen-activated protein kinase p38b-like isoform X1 [K04441; EC 2.7.11.24]
* 119099455: RAC serine/threonine-protein kinase-like [K04456; EC 2.7.11.1]
* Akt (119099464): RAC-beta serine/threonine-protein kinase-like [K04456; EC 2.7.11.1]
* 119089774: LOW QUALITY PROTEIN: serine/threonine-protein kinase NLK-like [K04468; EC 2.7.11.24]
* 119090387: LOW QUALITY PROTEIN: serine/threonine-protein kinase NLK-like [K04468; EC 2.7.11.24]
* 119092162: histone acetyltransferase p300-like [K04498; EC 2.3.1.48]
* 119108070: CREB-binding protein-like [K04498; EC 2.3.1.48]
* 119107572: insulin-like [K04526]
* 119103263: insulin receptor-like isoform X1 [K04527; EC 2.7.10.1]
* 119090580: TGF-beta receptor type-1-like isoform X1 [K04674; EC 2.7.11.30]
* tefu (119090245): serine-protein kinase ATM-like [K04728; EC 2.7.11.1]
* 119094426: G2/mitotic-specific cyclin-B1 [K05868]
* 119113667: 3-phosphoinositide-dependent protein kinase 1-like isoform X1 [K06276; EC 2.7.11.1]
* 119113668: 3-phosphoinositide-dependent protein kinase 1-like isoform X1 [K06276; EC 2.7.11.1]
* 119108502: cyclin-dependent kinase inhibitor 1B [K06624]
* polo (119112816): serine/threonine-protein kinase PLK1-like [K06631; EC 2.7.11.21]
* chico (119100198): insulin receptor substrate 2 [K07187]
* 119093015: 5'-AMP-activated protein kinase catalytic subunit alpha-2-like isoform X1 [K07198; EC 2.7.11.31]
* 119093018: LOW QUALITY PROTEIN: 5'-AMP-activated protein kinase catalytic subunit alpha-2-like [K07198; EC 2.7.11.31]
* 119098673: 5'-AMP-activated protein kinase catalytic subunit alpha-2-like isoform X1 [K07198; EC 2.7.11.31]
* 119091186: 5'-AMP-activated protein kinase subunit beta-1-like [K07199]
* 119101634: 5'-AMP-activated protein kinase subunit beta-1-like [K07199]
* SNF4Agamma (119096786): 5'-AMP-activated protein kinase subunit gamma-2-like isoform X1 [K07200]
* 119093165: inhibitor of nuclear factor kappa-B kinase subunit beta-like [K07209; EC 2.7.11.10]
* Lkb1 (119113145): serine/threonine-protein kinase STK11-like [K07298; EC 2.7.11.1]
* 119096453: GABA(A) receptor-associated protein [K08341]
* 119091546: serine/threonine-protein kinase PLK1-like [K08862; EC 2.7.11.21]
* SAK (119092513): serine/threonine-protein kinase PLK4-like [K08863; EC 2.7.11.21]
* 119095693: casein kinase I-like [K08960; EC 2.7.11.1]
* 119095696: LOW QUALITY PROTEIN: casein kinase I-like [K08960; EC 2.7.11.1]
* 119101147: fork head domain transcription factor slp2-like [K09385]
* 119103741: forkhead box protein O-like [K09408]
* 119114894: F-box protein 25/32 [K10305]
* Sirt1 (119091712): NAD-dependent protein deacetylase sirtuin-1-like [K11411; EC 2.3.1.286]
* 119091409: protein arginine N-methyltransferase 1-like [K11434; EC 2.1.1.319]
* 119113772: ubiquitin carboxyl-terminal hydrolase 7-like isoform X1 [K11838; EC 3.4.19.12]
* 119113870: LOW QUALITY PROTEIN: ubiquitin carboxyl-terminal hydrolase 7-like [K11838; EC 3.4.19.12]
* 119111029: LOW QUALITY PROTEIN: serine/threonine-protein kinase Sgk1-like [K13302; EC 2.7.11.1]
* 119111024: serine/threonine-protein kinase Sgk2-like [K13304; EC 2.7.11.1]
* homer (119102496): homer [K15010]
* BNIP3 (119095615): BCL2/adenovirus E1B 19 kDa protein-interacting protein 3-like [K15464]
* 119096511: retinoblastoma-like protein 2 [K16332]
* 119111309: Krueppel-like factor luna [K17845]
* CycB (119100879): G2/mitotic-specific cyclin-B2 [K21770]
* CycB3 (119097598): G2/mitotic-specific cyclin-B3 [K21771]
* 119098469: mothers against decapentaplegic homolog 3-like [K23605]

The pathway described above: FoxO signaling pathway - Pollicipes pollicipes (gooseneck barnacle)
KEGG pathway ppoi04068
Class: Environmental Information Processing > Signal transduction

The forkhead box O (FOXO) family of transcription factors regulates the expression of genes in cellular physiological events including apoptosis, cell-cycle control, glucose metabolism, oxidative stress resistance, and longevity. A central regulatory mechanism of FOXO proteins is phosphorylation by the serine-threonine kinase Akt/protein kinase B (Akt/PKB), downstream of phosphatidylinositol 3-kinase (PI3K), in response to insulin or several growth factors. Phosphorylation at three conserved residues results in the export of FOXO proteins from the nucleus to the cytoplasm, thereby decreasing expression of FOXO target genes. In contrast, the stress-activated c-Jun N-terminal kinase (JNK) and the energy sensing AMP-activated protein kinase (AMPK), upon oxidative and nutrient stress stimuli phosphorylate and activate FoxOs. Aside from PKB, JNK and AMPK, FOXOs are regulated by multiple players through several post-translational modifications, including phosphorylation, but also acetylation, methylation and ubiquitylation.
